Organism: Eucalyptus grandis
Source: MapMan bin assignment (PLAZA 5.0)

Phosphatase (1):
- LOC104445626 (inositol-phosphate phosphatase)

Monophosphatase (1):
LOC104444597

1-phosphatase (1):
- LOC104418114 (SAL1 phosphatase)

5-phosphatase activities (13):
Eucgr.L01232, LOC104414771, LOC104416004, LOC104420241, LOC104421178, LOC104422575, LOC104426645, LOC104427013, LOC104433010, LOC104443574, LOC104449579, LOC104453633, LOC104455827

Phosphoinositide 3-phosphatase (3):
LOC104418508 LOC104423633 LOC104453155

Phosphatase (1):
LOC104421745

SAC phosphoinositide phosphatase activities (7):
Eucgr.L00012, LOC104419508, LOC104419580, LOC104422902, LOC104426372, LOC104437959, LOC104449849

Phospholipase C (8):
LOC104421075, LOC104421076, LOC104421083, LOC104422365, LOC104422367, LOC104422368, LOC104432644, LOC104454389

MapMan bin: Multi-process regulation > phosphatidylinositol and inositol phosphate system > degradation
Identifier: 27.5.2
Parent bin: Multi-process regulation > phosphatidylinositol and inositol phosphate system
Child terms with annotated genes: Multi-process regulation > phosphatidylinositol and inositol phosphate system > degradation > myo-inositol-1-phosphate phosphatase (1); Multi-process regulation > phosphatidylinositol and inositol phosphate system > degradation > inositol-phosphate monophosphatase (IMPL) (1); Multi-process regulation > phosphatidylinositol and inositol phosphate system > degradation > inositol-polyphosphate 1-phosphatase (SAL) (1); Multi-process regulation > phosphatidylinositol and inositol phosphate system > degradation > 5-phosphatase activities (13); Multi-process regulation > phosphatidylinositol and inositol phosphate system > degradation > phosphoinositide 3-phosphatase (PTEN) (3); Multi-process regulation > phosphatidylinositol and inositol phosphate system > degradation > phosphatidylinositol 3-phosphate phosphatase (MTM) (1); Multi-process regulation > phosphatidylinositol and inositol phosphate system > degradation > SAC phosphoinositide phosphatase activities (7); Multi-process regulation > phosphatidylinositol and inositol phosphate system > degradation > phosphatidylinositol phospholipase C (PI-PLC) (8)
